One subsystem of Gut microbiome atlas model msp_0855, a genome-scale metabolic model of unclassified Oscillospiraceae (metagenomic species pangenome msp_0855): 5 reactions.
The model file names no subsystems; reactions are grouped by the subsystem or pathway that their identifiers have in BiGG, VMH, KEGG or MetaCyc, so a group may be only a fragment of its pathway.

- H2O + LacCer -> beta D-Galactose + Glucocerebroside in the cytosol. beta-D-Galactosyl-1,4-beta-D-glucosylceramide galactohydrolase (EC 3.2.1.23), no gene assigned.
- H2O + Glucocerebroside -> D-Glucose + Ceramide in the cytosol. D-Glucosyl-N-acylsphingosine glucohydrolase (EC 3.2.1.45), no gene assigned.
- H2O + GM4 -> Neu5Ac + Cerebroside in the cytosol. Acylneuraminyl hydrolase (EC 3.2.1.18), no gene assigned.
- H2O + LacCer -> Galactose + Glucocerebroside in the cytosol. beta-D-Galactosyl-1,4-beta-D-glucosylceramide galactohydrolase (EC 3.2.1.23), no gene assigned.
- H2O + Digalactosylceramide -> Galactose + Cerebroside in the cytosol. Digalactosylceramide galactohydrolase (EC 3.2.1.22), no gene assigned.

Subsystem: Sphingolipid metabolism